One subsystem of AGORA2 Lachnospiraceae nov ERR1022351, a genome-scale metabolic model of Lachnospiraceae nov ERR1022351, version 2.01: 24 reactions and 18 genes.
Reactions are grouped by the subsystem they have in other AGORA2 strains.

1. (R)-2,3-Dihydroxy-3-methylpentanoate:NADP+ oxidoreductase, EC 1.1.1.86
   (R)-2,3-Dihydroxy-3-methylpentanoate + Nicotinamide adenine dinucleotide phosphate <-> (R)-3-Hydroxy-3-methyl-2-oxopentanoate + proton + Nicotinamide adenine dinucleotide phosphate - reduced  (cytoplasm)
   Genes: ERR1022351.contigs.RAST.CDS.2690
   MetaNetX MNXR83171

2. (S)-2-Aceto-2-hydroxybutanoate isomerase, EC 1.1.1.86, 5.4.99.3
   (S)-2-Aceto-2-hydroxybutanoate <-> (R)-3-Hydroxy-3-methyl-2-oxopentanoate  (cytoplasm)
   Genes: ERR1022351.contigs.RAST.CDS.2690
   MetaNetX MNXR76597

3. acyl-CoA dehydrogenase (Isobutiryl-CoA), EC 1.3.8.1
   2 isobutyryl-CoA(4-) + O2 -> 2 2-Methylprop-2-enoyl-CoA + 2 Water  (cytoplasm)
   Genes: ERR1022351.contigs.RAST.CDS.2404 or ERR1022351.contigs.RAST.CDS.82
   MetaNetX MNXR428

4. dihydroxy-acid dehydratase (2,3-dihydroxy-3-methylbutanoate), EC 4.2.1.9
   (R)-2,3-Dihydroxy-3-methylbutanoate -> 3-methyl-2-oxobutanoate + Water  (cytoplasm)
   Genes: ERR1022351.contigs.RAST.CDS.1161
   MetaNetX MNXR68691

5. 3-methyl-2-oxobutanoate synthase, EC 2.3.3.13, 4.1.3.12
   3-Carboxy-3-hydroxy-4-methylpentanoate + Coenzyme A + proton <-> 3-methyl-2-oxobutanoate + Acetyl-CoA + Water  (cytoplasm)
   Genes: ERR1022351.contigs.RAST.CDS.1396
   MetaNetX MNXR3135

6. Valine Transaminase, EC 2.6.1.42, 2.6.1.6
   2-Oxoglutarate + L-valine <-> 3-methyl-2-oxobutanoate + L-glutamate  (cytoplasm)
   Genes: ERR1022351.contigs.RAST.CDS.1515
   KEGG R01214; MetaNetX MNXR96230

7. Isoleucine Transaminase, EC 2.6.1.42
   2-Oxoglutarate + L-isoleucine <-> 3-methyl-2-oxopentanoate + L-glutamate  (cytoplasm)
   Genes: ERR1022351.contigs.RAST.CDS.1515
   Rhea 24804; KEGG R02199; MetaNetX MNXR96228

8. 2-oxoisovalerate dehydrogenase (acylating; 3-methyl-2-oxopentanoate), EC 1.2.1.25
   3-methyl-2-oxopentanoate + Coenzyme A + Nicotinamide adenine dinucleotide -> 2-methylbutanoyl-CoA(4-) + Carbon dioxide + Nicotinamide adenine dinucleotide - reduced  (cytoplasm)
   MetaNetX MNXR79602

9. (S)-2-methylbutanoyl-CoA:oxygen 2,3-oxidoreductase, EC 1.3.8.1
   2 2-methylbutanoyl-CoA(4-) + O2 -> 2 2-methylcrotonoyl-CoA(4-) + 2 Water  (cytoplasm)
   Genes: ERR1022351.contigs.RAST.CDS.2404 or ERR1022351.contigs.RAST.CDS.82
   MetaNetX MNXR79601

10. Leucine Transaminase, EC 2.6.1.42, 2.6.1.6, 2.6.1.67
   2-Oxoglutarate + L-leucine <-> 4-methyl-2-oxopentanoate + L-glutamate  (cytoplasm)
   Genes: ERR1022351.contigs.RAST.CDS.1515
   Rhea 18324; KEGG R01090; MetaNetX MNXR96229

11. 2-oxoisovalerate dehydrogenase (acylating; 4-methyl-2-oxopentaoate), EC 1.2.1.25
   4-methyl-2-oxopentanoate + Coenzyme A + Nicotinamide adenine dinucleotide <-> Carbon dioxide + Isovaleryl-CoA + Nicotinamide adenine dinucleotide - reduced  (cytoplasm)
   MetaNetX MNXR3955

12. Dihydroxy-acid dehydratase (2,3-dihydroxy-3-methylpentanoate), EC 4.2.1.9
   (R)-2,3-Dihydroxy-3-methylpentanoate -> 3-methyl-2-oxopentanoate + Water  (cytoplasm)
   Genes: ERR1022351.contigs.RAST.CDS.1161
   MetaNetX MNXR79704

13. 3 hydroxyisobutyrate dehydrogenase, EC 1.1.1.31
   3-hydroxy-2-methylpropanoate + Nicotinamide adenine dinucleotide -> 2-methyl-3-oxopropanoate + proton + Nicotinamide adenine dinucleotide - reduced  (cytoplasm)
   Genes: ERR1022351.contigs.RAST.CDS.81
   MetaNetX MNXR2960

14. 3-isopropylmalate dehydrogenase (EC 1.1.1.85)
   3-Carboxy-2-hydroxy-4-methylpentanoate + Nicotinamide adenine dinucleotide <-> 3-Carboxy-4-methyl-2-oxopentanoate + proton + Nicotinamide adenine dinucleotide - reduced  (cytoplasm)
   Genes: ERR1022351.contigs.RAST.CDS.1160
   MetaNetX MNXR3132

15. 3-isopropylmalate dehydratase, EC 4.2.1.33
   3-Carboxy-2-hydroxy-4-methylpentanoate <-> 2-Isopropylmaleate + Water  (cytoplasm)
   Genes: ERR1022351.contigs.RAST.CDS.102 or ERR1022351.contigs.RAST.CDS.100 or ERR1022351.contigs.RAST.CDS.99 or ERR1022351.contigs.RAST.CDS.101 or ((ERR1022351.contigs.RAST.CDS.102 or ERR1022351.contigs.RAST.CDS.100) and (ERR1022351.contigs.RAST.CDS.101 or ERR1022351.contigs.RAST.CDS.99))
   MetaNetX MNXR3134

16. 2-isopropylmalate hydratase, EC 4.2.1.33
   2-Isopropylmaleate + Water <-> 3-Carboxy-3-hydroxy-4-methylpentanoate  (cytoplasm)
   Genes: ERR1022351.contigs.RAST.CDS.102 or ERR1022351.contigs.RAST.CDS.100 or ERR1022351.contigs.RAST.CDS.99 or ERR1022351.contigs.RAST.CDS.101 or ((ERR1022351.contigs.RAST.CDS.99 or ERR1022351.contigs.RAST.CDS.101) and (ERR1022351.contigs.RAST.CDS.100 or ERR1022351.contigs.RAST.CDS.102))
   MetaNetX MNXR3133

17. ketol-acid reductoisomerase (2,3-dihydroxy-3-methylbutanoate), EC 1.1.1.86
   (R)-2,3-Dihydroxy-3-methylbutanoate + Nicotinamide adenine dinucleotide phosphate <-> (S)-2-Acetolactate + proton + Nicotinamide adenine dinucleotide phosphate - reduced  (cytoplasm)
   Genes: ERR1022351.contigs.RAST.CDS.2690
   MetaNetX MNXR69294

18. 2-Acetolactate pyruvate-lyase (carboxylating), EC 2.2.1.6
   (S)-2-Acetolactate + Thiamine diphosphate <-> Hydroxy ethyl Thiamin diphosphate + Pyruvate  (cytoplasm)
   Genes: (ERR1022351.contigs.RAST.CDS.2691 or ERR1022351.contigs.RAST.CDS.1180) and (ERR1022351.contigs.RAST.CDS.1181 or ERR1022351.contigs.RAST.CDS.1162)
   MetaNetX MNXR70454

19. (S)-2-Aceto-2-hydroxybutanoate pyruvate-lyase (carboxylating), EC 2.2.1.6
   2-Oxobutanoate + Hydroxy ethyl Thiamin diphosphate <-> (S)-2-Aceto-2-hydroxybutanoate + Thiamine diphosphate  (cytoplasm)
   Genes: (ERR1022351.contigs.RAST.CDS.1181 or ERR1022351.contigs.RAST.CDS.1162) and (ERR1022351.contigs.RAST.CDS.2691 or ERR1022351.contigs.RAST.CDS.1180)
   MetaNetX MNXR79679

20. pyruvatethiamin diphosphate acetaldehydetransferase, EC 2.2.1.6
   proton + Pyruvate + Thiamine diphosphate -> Carbon dioxide + Hydroxy ethyl Thiamin diphosphate  (cytoplasm)
   Genes: (ERR1022351.contigs.RAST.CDS.1180 or ERR1022351.contigs.RAST.CDS.2691) and (ERR1022351.contigs.RAST.CDS.1181 or ERR1022351.contigs.RAST.CDS.1162)
   MetaNetX MNXR73600

21. (S)-2-Acetolactate isomerase, EC 5.4.99.3, 1.1.1.86
   (S)-2-Acetolactate <-> 2-Oxo-3-hydroxyisovalerate  (cytoplasm)
   Genes: ERR1022351.contigs.RAST.CDS.2690
   MetaNetX MNXR74397

22. ketol-acid reductoisomerase (2,3-dihydroxy-3-methylbutanoate), EC 1.1.1.86
   (R)-2,3-Dihydroxy-3-methylbutanoate + Nicotinamide adenine dinucleotide phosphate <-> 2-Oxo-3-hydroxyisovalerate + proton + Nicotinamide adenine dinucleotide phosphate - reduced  (cytoplasm)
   Genes: ERR1022351.contigs.RAST.CDS.2690
   MetaNetX MNXR74267

23. 2-Methylacetyl-CoA thiolase, EC 2.3.1.16
   2-methylacetoacetyl-CoA(4-) + Coenzyme A -> Acetyl-CoA + Propanoyl-CoA  (cytoplasm)
   Genes: ERR1022351.contigs.RAST.CDS.79
   MetaNetX MNXR342

24. methylmalonate-semialdehyde dehydrogenase (propanol), EC 1.2.1.27
   Coenzyme A + Nicotinamide adenine dinucleotide + Propanal -> proton + Nicotinamide adenine dinucleotide - reduced + Propanoyl-CoA  (cytoplasm)
   Genes: ERR1022351.contigs.RAST.CDS.3213
   MetaNetX MNXR3606

Subsystem: Valine, leucine, and isoleucine metabolism